One subsystem of 16bestgem Saccharina japonica, a genome-scale metabolic model of Saccharina japonica: 6 reactions and 33 genes.

1. heme oxygenase (decyclizing)
   protoheme + 3 dioxygen + 3 a reduced [NADPH-hemoprotein reductase] + 2 H+ -> (Z,Z)-biliverdin-IX α + Fe2+ + carbon monoxide + 3 an oxidized [NADPH-hemoprotein reductase] + 3 H2O  (cytosol)
   Genes: SJ20370

2. Bilirubin:NAD+ oxidoreductase
   (Z,Z)-biliverdin-IX α + NAD(P)H + H+ -> NAD(P)+ + (Z,Z)-bilirubin-IX α  (cytosol)
   Genes: SJ09647

3. glucuronosyltransferase
   UDP-α-D-glucuronate + (Z,Z)-bilirubin-IX α -> UDP + C8-β-glucuronosyl-bilirubin-IX α  (cytosol)
   Genes: (SJ14329) or (SJ16943) or (SJ08295 and SJ07780 and SJ08296 and SJ08300) or (SJ15642 and SJ06217 and SJ11282) or (SJ22495 and SJ02672) or (SJ21933) or (SJ14184) or (SJ14192) or (SJ04603) or (SJ21932) or (SJ22495) or (SJ11522 and SJ01052 and SJ14192) or (SJ08300) or (SJ13904) or (SJ11713) or (SJ11522 and SJ01052 and SJ14192 and SJ14184) or (SJ16911) or (SJ08295) or (SJ08296 and SJ07780) or (SJ01052) or (SJ11522) or (SJ07900) or (SJ02722) or (SJ01409) or (SJ07398) or (SJ22623) or (SJ22626) or (SJ20720) or (SJ22094) or (SJ07898) or (SJ07670)

4. glucuronosyltransferase
   UDP-α-D-glucuronate + C8-β-glucuronosyl-bilirubin-IX α -> UDP + bis(β-glucosyluronate)bilirubin-IX α  (cytosol)
   Genes: (SJ11522 and SJ01052 and SJ14192 and SJ14184) or (SJ14329) or (SJ21933) or (SJ22495 and SJ02672) or (SJ13904) or (SJ16911) or (SJ15642 and SJ06217 and SJ11282) or (SJ14184) or (SJ04603) or (SJ14192) or (SJ08295 and SJ07780 and SJ08296 and SJ08300) or (SJ16943) or (SJ11522 and SJ01052 and SJ14192) or (SJ11713) or (SJ08295) or (SJ08296 and SJ07780) or (SJ08300) or (SJ01052) or (SJ11522) or (SJ21932) or (SJ22495) or (SJ07900) or (SJ02722) or (SJ01409) or (SJ07398) or (SJ22623) or (SJ22626) or (SJ20720) or (SJ22094) or (SJ07898) or (SJ07670)

5. glucuronosyltransferase
   UDP-α-D-glucuronate + (Z,Z)-bilirubin-IX α -> C12-β-glucuronosyl-bilirubin-IX α + UDP  (cytosol)
   Genes: (SJ14329) or (SJ16943) or (SJ08295 and SJ07780 and SJ08296 and SJ08300) or (SJ15642 and SJ06217 and SJ11282) or (SJ22495 and SJ02672) or (SJ21933) or (SJ14184) or (SJ14192) or (SJ04603) or (SJ21932) or (SJ22495) or (SJ11522 and SJ01052 and SJ14192) or (SJ08300) or (SJ13904) or (SJ11713) or (SJ11522 and SJ01052 and SJ14192 and SJ14184) or (SJ16911) or (SJ08295) or (SJ08296 and SJ07780) or (SJ01052) or (SJ11522) or (SJ07900) or (SJ02722) or (SJ01409) or (SJ07398) or (SJ22623) or (SJ22626) or (SJ20720) or (SJ22094) or (SJ07898) or (SJ07670)

6. glucuronosyltransferase
   UDP-α-D-glucuronate + C12-β-glucuronosyl-bilirubin-IX α -> UDP + bis(β-glucosyluronate)bilirubin-IX α  (cytosol)
   Genes: (SJ22495 and SJ02672) or (SJ14184) or (SJ04603) or (SJ15642 and SJ06217 and SJ11282) or (SJ21933) or (SJ14192) or (SJ14329) or (SJ08295 and SJ07780 and SJ08296 and SJ08300) or (SJ16943) or (SJ11522 and SJ01052 and SJ14192) or (SJ11713) or (SJ08295) or (SJ08296 and SJ07780) or (SJ08300) or (SJ01052) or (SJ11522) or (SJ13904) or (SJ21932) or (SJ22495) or (SJ11522 and SJ01052 and SJ14192 and SJ14184) or (SJ16911) or (SJ07900) or (SJ02722) or (SJ01409) or (SJ07398) or (SJ22623) or (SJ22626) or (SJ20720) or (SJ22094) or (SJ07898) or (SJ07670)

Genes: SJ09647, SJ20370, SJ14329, SJ16943, SJ08295, SJ07780, SJ08296, SJ08300, SJ15642, SJ06217, SJ11282, SJ22495, SJ02672, SJ21933, SJ14184, SJ14192, SJ04603, SJ21932, SJ11522, SJ01052, SJ13904, SJ11713, SJ16911, SJ07900, SJ02722, SJ01409, SJ07398, SJ22623, SJ22626, SJ20720, SJ22094, SJ07898, SJ07670

Subsystem: heme degradation I